Guanine degradation in Neobacillus mesonae

Class: Purine metabolism. Proteins placed by automatic annotation (unreviewed entries).

Sub-pathway: xanthine from guanine
Step 1 of 1: guanine deaminase (EC 3.5.4.3). Genes: guaD (CHR53_11715, A0A3Q9QUT4)
  guanine + H2O + H(+) = xanthine + NH4(+) [RHEA:14665]
